Protoporphyrin-IX biosynthesis in Streptomyces chattanoogensis

Class: Porphyrin-containing compound metabolism. Proteins placed by automatic annotation (unreviewed entries).

Sub-pathway: 5-aminolevulinate from L-glutamyl-tRNA(Glu)
Step 1 of 2: glutamyl-tRNA reductase (EC 1.2.1.70). Genes: hemA (ADL29_19875, A0A0N0GYQ4)
  (S)-4-amino-5-oxopentanoate + tRNA(Glu) + NADP(+) = L-glutamyl-tRNA(Glu) + NADPH + H(+) [RHEA:12344]
Step 2 of 2: glutamate-1-semialdehyde 2,1-aminomutase (EC 5.4.3.8). Genes: hemL (ADL29_20025, A0A0N0GYP8)
  (S)-4-amino-5-oxopentanoate = 5-aminolevulinate [RHEA:14265]

Sub-pathway: coproporphyrinogen-III from 5-aminolevulinate
Step 1 of 4: porphobilinogen synthase (EC 4.2.1.24). Genes: ADL29_19890 (A0A0N1JXH6)
  2 5-aminolevulinate = porphobilinogen + 2 H2O + H(+) [RHEA:24064]
Step 4 of 4: uroporphyrinogen decarboxylase (EC 4.1.1.37). Genes: hemE (ADL29_13775, A0A0N0XWI0)
  uroporphyrinogen III + 4 H(+) = coproporphyrinogen III + 4 CO2 [RHEA:19865]
